Organism: Sphingopyxis bauzanensis. Proteins placed by automatic annotation (unreviewed entries).

Member: glucuronate isomerase (EC 5.3.1.12). Genes: uxaC (CDQ92_19975, A0A246JJ31)
  D-glucuronate = D-fructuronate [RHEA:13049]
  aldehydo-D-galacturonate = keto-D-tagaturonate [RHEA:27702]

Pathway: pentose and glucuronate interconversion (carbohydrate metabolism) in Sphingopyxis bauzanensis.
